A KEGG organism pathway
Organism: Providencia heimbachae (Prokaryotes > Bacteria > Enterobacteria > Providencia)
The steps and any description are KEGG's general ones. This genome's genes are matched to them by orthology.

## Reaction sequence 1
1) L-Glutamate => L-Glutamyl-tRNA(Glu). tRNA(Glu) + L-Glutamate + ATP <=> L-Glutamyl-tRNA(Glu) + Diphosphate + AMP (R05578, EC 6.1.1.17). Catalysed by glutamyl-tRNA synthetase: gltX (NCTC12003_01484).
2) L-Glutamyl-tRNA(Glu) => (S)-4-Amino-5-oxopentanoate. L-Glutamyl-tRNA(Glu) + NADPH + H+ <=> (S)-4-Amino-5-oxopentanoate + tRNA(Glu) + NADP+ (R04109, EC 1.2.1.70). Catalysed by glutamyl-tRNA reductase: hemA (NCTC12003_02216).
3) (S)-4-Amino-5-oxopentanoate => 5-Aminolevulinate. 5-Aminolevulinate <=> (S)-4-Amino-5-oxopentanoate (R02272, EC 5.4.3.8). Catalysed by glutamate-1-semialdehyde 2,1-aminomutase: hemL (NCTC12003_01044).
4) 5-Aminolevulinate => Porphobilinogen. 2 5-Aminolevulinate <=> Porphobilinogen + 2 H2O (R00036, EC 4.2.1.24). Catalysed by porphobilinogen synthase: hemB (NCTC12003_01938).
5) Porphobilinogen => Hydroxymethylbilane. 4 Porphobilinogen + H2O <=> Hydroxymethylbilane + 4 Ammonia (R00084, EC 2.5.1.61). Catalysed by hydroxymethylbilane synthase: hemC (NCTC12003_03716).
6) Hydroxymethylbilane => Uroporphyrinogen III. Hydroxymethylbilane <=> Uroporphyrinogen III + H2O (R03165, EC 4.2.1.75). Catalysed by uroporphyrinogen-III synthase: NCTC12003_03717.
7) Uroporphyrinogen III => Coproporphyrinogen III. Uroporphyrinogen III <=> Coproporphyrinogen III + 4 CO2 (R03197, EC 4.1.1.37). Catalysed by uroporphyrinogen decarboxylase: hemE (NCTC12003_00413).
8) Coproporphyrinogen III => Protoporphyrinogen IX. Coproporphyrinogen III + Oxygen <=> Protoporphyrinogen IX + 2 CO2 + 2 H2O (R03220, EC 1.3.3.3). Catalysed by coproporphyrinogen III oxidase: hemF (NCTC12003_01461). Alternatively: Coproporphyrinogen III + 2 S-Adenosyl-L-methionine <=> Protoporphyrinogen IX + 2 CO2 + 2 L-Methionine + 2 5'-Deoxyadenosine (R06895, EC 1.3.98.3). Catalysed by oxygen-independent coproporphyrinogen III oxidase: hemN_2 (NCTC12003_00291).
9) Protoporphyrinogen IX => Protoporphyrin. Protoporphyrinogen IX + 3 Quinone <=> Protoporphyrin + 3 Hydroquinone (R09489, EC 1.3.5.3). Catalysed by menaquinone-dependent protoporphyrinogen oxidase: hemG (NCTC12003_00595).
10) Protoporphyrin => Heme. Protoporphyrin + Fe2+ <=> Heme + 2 H+ (R00310, EC 4.98.1.1). Catalysed by protoporphyrin/coproporphyrin ferrochelatase: hemH (NCTC12003_01070).

## Reaction sequence 2
1) L-Glutamyl-tRNA(Glu) => (S)-4-Amino-5-oxopentanoate. Reaction R04109 (hemA), as in step 2 of reaction sequence 1.
2) (S)-4-Amino-5-oxopentanoate => 5-Aminolevulinate. Reaction R02272 (hemL), as in step 3 of reaction sequence 1.
3) 5-Aminolevulinate => Porphobilinogen. Reaction R00036 (hemB), as in step 4 of reaction sequence 1.
4) Porphobilinogen => Hydroxymethylbilane. Reaction R00084 (hemC), as in step 5 of reaction sequence 1.
5) Hydroxymethylbilane => Uroporphyrinogen III. Reaction R03165 (NCTC12003_03717), as in step 6 of reaction sequence 1.
6) Uroporphyrinogen III => Precorrin 2. 2 S-Adenosyl-L-methionine + Uroporphyrinogen III <=> 2 S-Adenosyl-L-homocysteine + Precorrin 2 (R03194, EC 2.1.1.107). Catalysed by uroporphyrin-III C-methyltransferase / precorrin-2 dehydrogenase / sirohydrochlorin ferrochelatase: cysG (NCTC12003_00945); uroporphyrin-III C-methyltransferase: hemX (NCTC12003_03718).
7) Precorrin 2 => Sirohydrochlorin. Precorrin 2 + NAD+ <=> Sirohydrochlorin + NADH + H+ (R03947, EC 1.3.1.76). Catalysed by uroporphyrin-III C-methyltransferase / precorrin-2 dehydrogenase / sirohydrochlorin ferrochelatase: cysG.
8) Sirohydrochlorin => Siroheme. Siroheme + 2 H+ <=> Fe2+ + Sirohydrochlorin (R02864, EC 4.99.1.4). Catalysed by uroporphyrin-III C-methyltransferase / precorrin-2 dehydrogenase / sirohydrochlorin ferrochelatase: cysG.

## Further reactions
  Cob(II)yrinate a,c diamide => Adenosyl cobyrinate a,c diamide. 2 ATP + 2 Cob(II)yrinate a,c diamide + [Reduced NADPH---hemoprotein reductase] <=> 2 Triphosphate + 2 Adenosyl cobyrinate a,c diamide + [Oxidized NADPH---hemoprotein reductase] (R12184, EC 2.5.1.17). Catalysed by cob(I)alamin adenosyltransferase: btuR (NCTC12003_01925).
  Coproporphyrin III => Fe-coproporphyrin III. Fe-coproporphyrin III + 2 H+ <=> Coproporphyrin III + Fe2+ (R11329, EC 4.99.1.9). Catalysed by protoporphyrin/coproporphyrin ferrochelatase: hemH.
  Cob(I)yrinate a,c diamide => Adenosyl cobyrinate a,c diamide. Cob(I)yrinate a,c diamide + ATP <=> Adenosyl cobyrinate a,c diamide + Triphosphate (R05220, EC 2.5.1.17). Catalysed by cob(I)alamin adenosyltransferase: btuR.
  Uroporphyrinogen I => Coproporphyrinogen I. Uroporphyrinogen I <=> Coproporphyrinogen I + 4 CO2 (R04972, EC 4.1.1.37). Catalysed by uroporphyrinogen decarboxylase: hemE.
  Fe2+ => Fe3+. Oxygen + 4 Fe2+ + 4 H+ <=> 4 Fe3+ + 2 H2O (R00078, EC 1.16.3.1). Catalysed by bacterioferritin: bfr (NCTC12003_03802).
  Heme => Heme O. Heme + H2O + trans,trans-Farnesyl diphosphate <=> Heme O + Diphosphate (R07411, EC 2.5.1.141). Catalysed by heme o synthase: cyoE (NCTC12003_00752).
  Cob(I)alamin => Cobamide coenzyme. ATP + Cob(I)alamin <=> Triphosphate + Cobamide coenzyme (R01492, EC 2.5.1.17). Catalysed by cob(I)alamin adenosyltransferase: btuR.
  Cobinamide => Adenosyl cobinamide. ATP + Cobinamide <=> Triphosphate + Adenosyl cobinamide (R07268, EC 2.5.1.17). Catalysed by cob(I)alamin adenosyltransferase: btuR.

## Compounds on the reference map, across all species
L-Glutamate; Heme; Glycine; L-Threonine; Cobamide coenzyme; 5-Aminolevulinate; Bilirubin; Biliverdin; Cytochrome c; Cob(II)alamin; Siroheme; Cob(I)alamin; Porphobilinogen; Aquacob(III)alamin; Hydroxymethylbilane; Uroporphyrinogen III; Protoporphyrinogen IX; Hemoglobin; Chlorophyllide; Protoporphyrin; Precorrin 2; Uroporphyrin III; 4,5-Dioxopentanoate; Cyanocobalamin; Protochlorophyllide; L-Glutamyl-tRNA(Glu); Transferrin[Fe(II)]2; Dimethylbenzimidazole; Transferrin[Fe(III)]2; (R)-1-Aminopropan-2-ol; Coproporphyrinogen III; Aminoimidazole ribotide; Magnesium protoporphyrin; (S)-4-Amino-5-oxopentanoate; D-1-Aminopropan-2-ol O-phosphate; Magnesium protoporphyrin monomethyl ester; N1-(5-Phospho-alpha-D-ribosyl)-5,6-dimethylbenzimidazole; Chlorophyll a; Chlorophyll b; Uroporphyrinogen I; Uroporphyrin I; Coproporphyrinogen I; Coproporphyrin I; Coproporphyrin III; Precorrin 3A; Cobyrinate; Cobinamide; alpha-Ribazole; Coenzyme F430; Sirohydrochlorin; Apoferritin; Apotransferrin; Oxyhemoglobin; Myoglobin; Cytochrome a; Catalase; Peroxidase; (3Z)-Phycocyanobilin; Bilirubin beta-diglucuronide; L-Urobilinogen; I-Urobilinogen; D-Urobilinogen; L-Urobilin; Urobilin; D-Urobilin; Pheophytin a; Bacteriopheophytin; (3Z)-Phycoerythrobilin; (3Z)-Phytochromobilin; Precorrin 6Y; Precorrin 6X; Hydrogenobyrinate; Precorrin 3B; Precorrin 4; Precorrin 8X; Precorrin 5; Hydrogenobyrinate a,c diamide; Cob(II)yrinate a,c diamide; Cob(I)yrinate a,c diamide; Adenosyl cobyrinate a,c diamide; Adenosyl cobyrinate hexaamide; Adenosyl cobinamide; Adenosyl cobinamide phosphate; Adenosine-GDP-cobinamide; Bacteriochlorophyll a; Bacteriochlorophyll b; Cobalt-sirohydrochlorin; Cobalt-precorrin 4; Cobalt-precorrin 6; Cobalt-dihydro-precorrin 6; Cobalt-precorrin 8; 15,16-Dihydrobiliverdin; 13(1)-Hydroxy-magnesium-protoporphyrin IX 13-monomethyl ester; 13(1)-Oxo-magnesium-protoporphyrin IX 13-monomethyl ester; Divinylprotochlorophyllide; Divinyl chlorophyllide a; Divinylchlorophyll a; Zn-Bacteriochlorophyll a; L-Threonine O-3-phosphate; Fe2+; Fe3+; Heme A; Heme O; Cobalt-precorrin 5A; Cobalt-precorrin 5B; Cobalt-precorrin 7; 7(1)-Hydroxychlorophyllide a; Chlorophyllide b; Cobalt-factor III; Pheophorbide a; Red chlorophyll catabolite; Pyropheophorbide a; Primary fluorescent chlorophyll catabolite; 7(1)-Hydroxychlorophyll a; 3-Vinylbacteriochlorophyllide a; 3-Hydroxyethylbacteriochlorophyllide a; 3-Hydroxyethylchlorophyllide a; Bacteriochlorophyllide a; Bacteriochlorophyllide b; 8-Ethyl-12-methyl-3-vinylbacteriochlorophyllide d; Bacteriochlorophyllide d; Bacteriochlorophyllide c; Bacteriochlorophyll d; Bacteriochlorophyll c; Ferritin; 5-Oxo-delta-bilirubin; Geranylgeranyl bacteriochlorophyllide a; Fe-coproporphyrin III; 8,12-Diethyl-3-vinylbacteriochlorophyllide d; 12-Ethyl-8-propyl-3-vinylbacteriochlorophyllide d; 12-Ethyl-8-isobutyl-3-vinylbacteriochlorophyllide d; 8-Ethyl-12-methylbacteriochlorophyllide d; 8,12-Diethylbacteriochlorophyllide d; 12-Ethyl-8-propylbacteriochlorophyllide d; 12-Ethyl-8-isobutylbacteriochlorophyllide d; Geranylgeranyl bacteriochlorophyllide b; Nickel-sirohydrochlorin; Nickel-sirohydrochlorin a,c-diamide; 15,17(3)-Seco-F430-17(3)-acid; Bacteriochlorophyllide e; Biliverdin-IX-delta; Biliverdin-IX-beta; 5-Hydroxybenzimidazole; 12,18-Didecarboxysiroheme; Dihydro-heme d1; Heme d1; 5-Methoxybenzimidazole; 5-Methoxy-6-methylbenzimidazole

Name of this pathway: Porphyrin metabolism - Providencia heimbachae
KEGG pathway phei00860
Class: Metabolism > Metabolism of cofactors and vitamins

Porphyrins are a group of chemical compounds with the backbone ring structure consisting of four linked pyrrole units. Metal complexes of porphyrins, as well as those of corrinoids with the one-carbon shorter ring structure, play important biological roles. They include iron-containing heme, magnesium-containing chlorophyll, nickel-containing coenzyme F430 and cobalt-containing cobamide (such as vitamin B12 coenzyme) as shown in this map.

## Modules complete in this genome
  Heme biosynthesis, plants and bacteria, glutamate => heme (M00121)
  Siroheme biosynthesis, glutamyl-tRNA => siroheme (M00846)

## Related pathways
  Purine metabolism; Alanine, aspartate and glutamate metabolism; Glycine, serine and threonine metabolism; Riboflavin metabolism
